Lipoprotein biosynthesis (diacylglyceryl transfer) in Mangrovimicrobium sediminis

Class: Protein modification. Proteins placed by automatic annotation (unreviewed entries).

Member: phosphatidylglycerol--prolipoprotein diacylglyceryl transferase (EC 2.5.1.145). Genes: lgt (E4634_02500, A0A4Z0M7U3)
  L-cysteinyl-[prolipoprotein] + a 1,2-diacyl-sn-glycero-3-phospho-(1'-sn-glycerol) = an S-1,2-diacyl-sn-glyceryl-L-cysteinyl-[prolipoprotein] + sn-glycerol 1-phosphate + H(+) [RHEA:56712]
